Pentose phosphate pathway in Halovivax ruber XH-70

Genome GCF_000328525.1 (Euryarchaeota); 1 of 8 orthologous groups present.

- RpiA, Ribose 5-phosphate isomerase A (COG0120; EC 5.3.1.6): HALRU_RS00105 (WP_015299381.1, 227 aa)
Not found in this genome: Zwf (COG0364), Pgl (COG0363), Gnd (COG0362), Rpe (COG0036), RpiB (COG0698), TktA (COG0021), TalB (COG0176)
